Organism: Roseovarius faecimaris. Proteins placed by automatic annotation (unreviewed entries).

Sub-pathway: GMP from guanine
Step 1 of 1: hypoxanthine phosphoribosyltransferase (EC 2.4.2.8); xanthine phosphoribosyltransferase (EC 2.4.2.22). Genes: gpt (EI983_07370, A0A6I6IZR4)
  IMP + diphosphate = hypoxanthine + 5-phospho-alpha-D-ribose 1-diphosphate [RHEA:17973]
  GMP + diphosphate = guanine + 5-phospho-alpha-D-ribose 1-diphosphate [RHEA:25424]
  XMP + diphosphate = xanthine + 5-phospho-alpha-D-ribose 1-diphosphate [RHEA:10800]

Pathway: GMP biosynthesis via salvage pathway (purine metabolism) in Roseovarius faecimaris.
